Pbrm1
Organism: Rattus norvegicus (translated from human by orthology)
Identifier: D3ZT52

Regulation collected from pathway and interaction resources:
Phosphorylation at Ser963 by A6J4J4 [PhosphoSite]